Organism: Drosophila yakuba. Proteins placed by automatic annotation (unreviewed entries).

Sub-pathway: (S)-allantoin from urate
Step 1 of 3: factor independent urate hydroxylase (EC 1.7.3.3). Genes: Dyak\GE14614 (Dyak_GE14614, B4NZH1)
  urate + O2 + H2O = 5-hydroxyisourate + H2O2 [RHEA:21368]

Pathway: urate degradation (purine metabolism) in Drosophila yakuba.
